Tetrahydrofolate interconversion in Thermomonas brevis

Class: One-carbon metabolism. Proteins placed by automatic annotation (unreviewed entries).

Member: glycine hydroxymethyltransferase (EC 2.1.2.1). Genes: glyA (H9L17_10565, A0A7G9QQM3)
  (6R)-5,10-methylene-5,6,7,8-tetrahydrofolate + glycine + H2O = (6S)-5,6,7,8-tetrahydrofolate + L-serine [RHEA:15481]
Member: methylenetetrahydrofolate reductase (NADH) (EC 1.5.1.54); methylenetetrahydrofolate reductase [NAD(P)H] (EC 1.5.1.20). Genes: metF (H9L17_11430, A0A7G9QR28)
  (6S)-5-methyl-5,6,7,8-tetrahydrofolate + NAD(+) = (6R)-5,10-methylene-5,6,7,8-tetrahydrofolate + NADH + H(+) [RHEA:19821]
Member: methenyltetrahydrofolate cyclohydrolase (EC 3.5.4.9); methylenetetrahydrofolate dehydrogenase (NADP(+)) (EC 1.5.1.5). Genes: folD (H9L17_01225, A0A7G9QU05)
  (6R)-5,10-methenyltetrahydrofolate + H2O = (6R)-10-formyltetrahydrofolate + H(+) [RHEA:23700]
  (6R)-5,10-methylene-5,6,7,8-tetrahydrofolate + NADP(+) = (6R)-5,10-methenyltetrahydrofolate + NADPH [RHEA:22812]
